Pathway: Methane metabolism - Prodigiosinella confusarubida ATCC 39006
KEGG pathway serq00680
Organism: Prodigiosinella confusarubida ATCC 39006 (Prokaryotes > Bacteria > Enterobacteria > Prodigiosinella)
Genes are placed on KEGG's reference pathway by orthology. The organism may not use every step.
Class: Metabolism > Energy metabolism

Methane is metabolized principally by methanotrophs and methanogens in the global carbon cycle. Methanotrophs consume methane as the only source of carbon, while methanogens produce methane as a metabolic byproduct. Methylotrophs, which are microorganisms that can obtain energy for growth by oxidizing one-carbon compounds, such as methanol and methane, are situated between methanotrophs and methanogens. Methanogens can obtain energy for growth by converting a limited number of substrates to methane under anaerobic conditions. Three types of methanogenic pathways are known: CO2 to methane, methanol to methane, and acetate to methane. Methanogens use 2-mercaptoethanesulfonate (CoM; coenzyme M) as the terminal methyl carrier in methanogenesis and have four enzymes for CoM biosynthesis. Coenzyme B-Coenzyme M heterodisulfide reductase (Hdr), requiring for the final reaction steps of methanogenic pathway, is divided into two types: cytoplasmic HdrABC in most methanogens and membrane-bound HdrED in Methanosarcina species. In methanotrophs and methyltrophs methane is oxidized to form formaldehyde, which is at the diverging point for further oxidation to CO2 for energy source and assimilation for biosynthesis. There are three pathways that convert formaldehyde to C2 or C3 compounds: serine pathway, ribulose monophosphate pathway, and xylulose monophosphate pathway. The first two pathways are found in prokaryotes and the third is found in yeast. As a special case of methylotrophs, various amines can be used as carbon sources in trimethylamine metabolism.

## Serine biosynthesis, glycerate-3P => serine (module M00020, complete in this genome)
Step 1: 3-Phospho-D-glycerate => 3-Phosphonooxypyruvate. 3-Phospho-D-glycerate + NAD+ <=> 3-Phosphonooxypyruvate + NADH + H+ (R01513, EC 1.1.1.95). Catalysed by D-3-phosphoglycerate dehydrogenase / 2-oxoglutarate reductase: CWC46_06320, CWC46_19590, CWC46_05740.
Step 2: 3-Phosphonooxypyruvate => O-Phospho-L-serine. O-Phospho-L-serine + 2-Oxoglutarate <=> 3-Phosphonooxypyruvate + L-Glutamate (R04173, EC 2.6.1.52). Catalysed by phosphoserine aminotransferase: CWC46_01630, CWC46_15740.
Step 3: O-Phospho-L-serine => L-Serine. O-Phospho-L-serine + H2O <=> L-Serine + Orthophosphate (R00582, EC 3.1.3.3). Catalysed by phosphoserine phosphatase: serB (CWC46_22580).

## Formaldehyde assimilation, xylulose monophosphate pathway (module M00344, partly present)
Step 1: Formaldehyde => Glycerone. Reaction R01440. No gene is listed for this step.
Step 2: Glycerone => Glycerone phosphate. Reaction R01011. No gene is listed for this step.
Step 3: Glycerone phosphate <=> D-Fructose 1,6-bisphosphate. D-Fructose 1,6-bisphosphate <=> Glycerone phosphate + D-Glyceraldehyde 3-phosphate (R01068, EC 4.1.2.13). Catalysed by fructose-bisphosphate aldolase, class II: CWC46_05685, CWC46_00260, CWC46_00265.
Step 4: D-Fructose 1,6-bisphosphate => D-Fructose 6-phosphate. D-Fructose 1,6-bisphosphate + H2O <=> D-Fructose 6-phosphate + Orthophosphate (R00762, EC 3.1.3.11). Catalysed by fructose-1,6-bisphosphatase II: glpX (CWC46_03520); fructose-1,6-bisphosphatase I: CWC46_05595.

## Further reactions
  Glycine => L-Serine. 5,10-Methylenetetrahydrofolate + Glycine + H2O <=> Tetrahydrofolate + L-Serine (R00945, EC 2.1.2.1). Catalysed by glycine hydroxymethyltransferase: CWC46_13555, CWC46_09005.
  2-Phospho-D-glycerate <=> Phosphoenolpyruvate. 2-Phospho-D-glycerate <=> Phosphoenolpyruvate + H2O (R00658, EC 4.2.1.11). Catalysed by enolase 1/2/3: CWC46_10995, CWC46_07265.
  Phosphoenolpyruvate => Oxaloacetate. Orthophosphate + Oxaloacetate <=> H2O + Phosphoenolpyruvate + CO2 (R00345, EC 4.1.1.31). Catalysed by phosphoenolpyruvate carboxylase: CWC46_01975.
  Oxaloacetate => (S)-Malate. (S)-Malate + NAD+ <=> Oxaloacetate + NADH + H+ (R00342, EC 1.1.1.37). Catalysed by malate dehydrogenase: CWC46_22190.
  Acetate <=> Acetyl phosphate. ATP + Acetate <=> ADP + Acetyl phosphate (R00315, EC 2.7.2.1). Catalysed by acetate kinase: CWC46_10405.
  Acetyl phosphate <=> Acetyl-CoA. Acetyl-CoA + Orthophosphate <=> CoA + Acetyl phosphate (R00230, EC 2.3.1.8). Catalysed by phosphate acetyltransferase: CWC46_10400.
  Acetate <=> Acetyl-CoA. ATP + Acetate + CoA <=> AMP + Diphosphate + Acetyl-CoA (R00235, EC 6.2.1.1). Catalysed by acetyl-CoA synthetase: acs (CWC46_21480).
  (2R)-3-Sulfolactate => 3-Sulfopyruvate. (2R)-3-Sulfolactate + NAD+ <=> 3-Sulfopyruvate + NADH + H+ (R07136, EC 1.1.1.37). Catalysed by malate dehydrogenase: CWC46_22190.
  D-Fructose 6-phosphate => D-Fructose 1,6-bisphosphate. ATP + D-Fructose 6-phosphate <=> ADP + D-Fructose 1,6-bisphosphate (R00756, EC 2.7.1.11). Catalysed by 6-phosphofructokinase 1: pfkA (CWC46_03485); 6-phosphofructokinase 2: CWC46_17680.
  L-Serine => 5,10-Methylenetetrahydromethanopterin. L-Serine + 5,6,7,8-Tetrahydromethanopterin <=> 5,10-Methylenetetrahydromethanopterin + Glycine + H2O (R09099, EC 2.1.2.1). Catalysed by glycine hydroxymethyltransferase: CWC46_13555, CWC46_09005.
  2-Phospho-D-glycerate <=> 3-Phospho-D-glycerate (R01518, EC 5.4.2.11). Catalysed by 2,3-bisphosphoglycerate-dependent phosphoglycerate mutase: CWC46_17960; 2,3-bisphosphoglycerate-dependent phosphoglycerate mutase: CWC46_05770.
  Formate => CO2. Formate + NAD+ <=> H+ + CO2 + NADH (R00519, EC 1.17.1.9). Catalysed by formate dehydrogenase major subunit: fdnG (CWC46_10695); formate dehydrogenase iron-sulfur subunit: fdxH (CWC46_10700); formate dehydrogenase subunit gamma: CWC46_10705.
  CO2 => Formate. CO2 + Hydrogen <=> Formate (R12754, EC 1.17.98.5). Catalysed by formate dehydrogenase (hydrogenase) / hydrogen-dependent carbon dioxide reductase: CWC46_17405.
  Pyruvate => Phosphoenolpyruvate. ATP + Pyruvate + H2O <=> AMP + Phosphoenolpyruvate + Orthophosphate (R00199, EC 2.7.9.2). Catalysed by pyruvate, water dikinase: CWC46_12060.
  S-(Hydroxymethyl)glutathione => S-Formylglutathione. S-(Hydroxymethyl)glutathione + NAD+ <=> S-Formylglutathione + NADH + H+ (R06983, EC 1.1.1.284). Catalysed by S-(hydroxymethyl)glutathione dehydrogenase / alcohol dehydrogenase: CWC46_16060.
  S-Formylglutathione => Formate. S-Formylglutathione + H2O <=> Formate + Glutathione (R00527, EC 3.1.2.12). Catalysed by S-formylglutathione hydrolase: fghA (CWC46_16065).

## Compounds on the reference map, across all species
CO2; Pyruvate; Acetyl-CoA; Acetate; Oxaloacetate; Glycine; Glyoxylate; Formate; L-Serine; Formaldehyde; Phosphoenolpyruvate; L-Tyrosine; D-Fructose 6-phosphate; Tetrahydrofolate; Glycerone phosphate; D-Glyceraldehyde 3-phosphate; Methanol; 5,10-Methylenetetrahydrofolate; (S)-Malate; Hydroxypyruvate; Glycerone; 3-Phospho-D-glycerate; D-Ribulose 5-phosphate; Methylamine; Acetyl phosphate; D-Xylulose 5-phosphate; CO; D-Glycerate; 2-Oxoadipate; D-Fructose 1,6-bisphosphate; Tyramine; Dimethylamine; Trimethylamine; Sulfoacetaldehyde; 2-Phospho-D-glycerate; Methanofuran; Coenzyme F420; Formylmethanofuran; O-Phospho-L-serine; S-Formylglutathione; N-Methyl-L-glutamate; Reduced coenzyme F420; Trimethylamine N-oxide; 5,6,7,8-Tetrahydromethanopterin; 5-Formyl-5,6,7,8-tetrahydromethanopterin; Methane; 3-Phosphonooxypyruvate; Coenzyme M; 2-(Methylthio)ethanesulfonate; 5,10-Methenyltetrahydromethanopterin; L-Malyl-CoA; 5,10-Methylenetetrahydromethanopterin; 5-Methyl-5,6,7,8-tetrahydromethanopterin; Coenzyme B; 5-Amino-6-(1-D-ribitylamino)uracil; Coenzyme M 7-mercaptoheptanoylthreonine-phosphate heterodisulfide; 3-Sulfopyruvate; D-arabino-Hex-3-ulose 6-phosphate; (2R)-O-Phospho-3-sulfolactate; (2R)-3-Sulfolactate; S-(Hydroxymethyl)glutathione; (R)-(Homo)2-citrate; 2-Oxopimelate; 2-Oxosuberate; 7-Oxoheptanoic acid; 7-Mercaptoheptanoic acid; 7-Mercaptoheptanoylthreonine; (-)-threo-Iso(homo)2-citrate; (R)-(Homo)3-citrate; (-)-threo-Iso(homo)3-citrate; 5-Methyl-H4SPT; Tetrahydrosarcinapterin; Coenzyme F420-3; Coenzyme F420-1; Coenzyme F420-0; 7,8-Didemethyl-8-hydroxy-5-deazariboflavin; (2S)-Lactyl-2-diphospho-5'-guanosine; (2S)-2-Phospholactate; cis-(Homo)2-aconitate; cis-(Homo)3-aconitate; gamma-Glutamyltyramine; (5-Formylfuran-3-yl)methyl phosphate; [5-(Aminomethyl)furan-3-yl]methyl phosphate; [5-(Aminomethyl)furan-3-yl]methyl diphosphate; (4-{4-[2-(gamma-L-Glutamylamino)ethyl]phenoxymethyl}furan-2-yl)methanamine; 5-Amino-5-(4-hydroxybenzyl)-6-(D-ribitylimino)-5,6-dihydrouracil; Dehydro coenzyme F420-0; Enolpyruvoyl-2-diphospho-5'-guanosine

## Modules complete in this genome
  Serine biosynthesis, glycerate-3P => serine (M00020)

## Related pathways
  Glycolysis / Gluconeogenesis; Pentose phosphate pathway; Glycine, serine and threonine metabolism; Lysine biosynthesis; Glyoxylate and dicarboxylate metabolism; Other carbon fixation pathways; Riboflavin metabolism; Folate biosynthesis; Nitrogen metabolism; Sulfur metabolism
